AMP biosynthesis via de novo pathway in Parahoeflea halophila

Class: Purine metabolism. Proteins placed by automatic annotation (unreviewed entries).

Sub-pathway: AMP from IMP
Step 1 of 2: adenylosuccinate synthase (EC 6.3.4.4). Genes: purA (SAMN05877838_1137, A0A286I9E6)
  IMP + L-aspartate + GTP = N(6)-(1,2-dicarboxyethyl)-AMP + GDP + phosphate + 2 H(+) [RHEA:15753]
Step 2 of 2: adenylosuccinate lyase (EC 4.3.2.2). Genes: SAMN05877838_0251 (A0A286HL66)
  (2S)-2-[5-amino-1-(5-phospho-beta-D-ribosyl)imidazole-4-carboxamido]succinate = 5-amino-1-(5-phospho-beta-D-ribosyl)imidazole-4-carboxamide + fumarate [RHEA:23920]
  N(6)-(1,2-dicarboxyethyl)-AMP = fumarate + AMP [RHEA:16853]
